EMBL GEMs Roseibaca calidilacus HL 91: Murein Biosynthesis
Organism: Roseibaca calidilacus HL 91
12 reactions and 9 genes.
The model file names no subsystems; reactions are grouped by the subsystem or pathway that their identifiers have in BiGG, VMH, KEGG or MetaCyc, so a group may be only a fragment of its pathway.

1. Murein D,D-carboxypeptidase (murein5p3p) (periplasm) (MDDCP5pp), EC 3.4.16.4
   H2O + Two linked disacharide pentapeptide and tripeptide murein units (uncrosslinked, middle of chain) -> D-Alanine + Two linked disacharide tetrapeptide and tripeptide murein units (uncrosslinked, middle of chain)  (periplasm)
   Genes: WP_072245399.1 or WP_072247671.1

2. Murein L,D-carboxypeptidase (murein4p3p) (periplasm) (MLDCP2Bpp), EC 3.4.17.13
   H2O + Two linked disacharide tetrapeptide and tripeptide murein units (uncrosslinked, middle of chain) -> D-Alanine + Two linked disacharide tripeptide murein units (uncrosslinked, middle of chain)  (periplasm)

3. Murein polymerizing transglycosylase (MPTG)
   2 Undecaprenyl-diphospho-N-acetylmuramoyl-(N-acetylglucosamine)-L-ala-D-glu-meso-2,6-diaminopimeloyl-D-ala-D-ala [cytosol] -> 2 H+ [cytosol] + 2 Undecaprenyl diphosphate [cytosol] + Two linked disacharide pentapeptide murein units (uncrosslinked, middle of chain) [periplasm]
   Genes: WP_072245330.1 or WP_072245877.1 or WP_072247055.1 or WP_072247200.1 or (WP_072245393.1 and WP_072247200.1)

4. Murein crosslinking transpeptidase 1A:(A2pm->D-ala) (periplasm) (MCTP1App)
   Two linked disacharide pentapeptide murein units (uncrosslinked, middle of chain) -> D-Alanine + Two disacharide linked murein units, pentapeptide crosslinked tetrapeptide (A2pm->D-ala) (middle of chain)  (periplasm)
   Genes: WP_072245330.1 or WP_072245782.1 or WP_072247055.1

5. Murein D,D-carboxypeptidase (murein5px4p) (periplasm) (MDDCP1pp), EC 3.4.16.4
   H2O + Two disacharide linked murein units, pentapeptide crosslinked tetrapeptide (A2pm->D-ala) (middle of chain) -> D-Alanine + Two disacharide linked murein units, tetrapeptide corsslinked tetrapeptide (A2pm->D-ala) (middle of chain)  (periplasm)
   Genes: WP_072245399.1 or WP_072247671.1

6. Murein crosslinking transpeptidase 1B:(A2pm->A2pm) (periplasm) (MCTP1Bpp)
   Two linked disacharide pentapeptide murein units (uncrosslinked, middle of chain) -> D-Alanyl-D-alanine + Two disacharide linked murein units, pentapeptide corsslinked tripeptide (A2pm->A2pm) (middle of chain)  (periplasm)
   Genes: WP_072245782.1 or WP_072247055.1

7. Murein D,D-carboxypeptidase (murein5p5p) (periplasm) (MDDCP3pp), EC 3.4.16.4
   H2O + Two linked disacharide pentapeptide murein units (uncrosslinked, middle of chain) -> D-Alanine + Two linked disacharide pentapeptide and tetrapeptide murein units (uncrosslinked, middle of chain)  (periplasm)
   Genes: WP_072245399.1 or WP_072247671.1

8. Murein D,D-carboxypeptidase (murein5p4p) (periplasm) (MDDCP4pp), EC 3.4.16.4
   H2O + Two linked disacharide pentapeptide and tetrapeptide murein units (uncrosslinked, middle of chain) -> D-Alanine + Two linked disacharide tetrapeptide murein units (uncrosslinked, middle of chain)  (periplasm)
   Genes: WP_072245399.1 or WP_072247671.1

9. Murein L,D-carboxypeptidase (murein4p4p) (periplasm) (MLDCP1Bpp), EC 3.4.17.13
   H2O + Two linked disacharide tetrapeptide murein units (uncrosslinked, middle of chain) -> D-Alanine + Two linked disacharide tetrapeptide and tripeptide murein units (uncrosslinked, middle of chain)  (periplasm)

10. Murein polymerizing transglycosylase 2 (three linked units) (MPTG2)
   Undecaprenyl-diphospho-N-acetylmuramoyl-(N-acetylglucosamine)-L-ala-D-glu-meso-2,6-diaminopimeloyl-D-ala-D-ala [cytosol] + Two linked disacharide pentapeptide murein units (uncrosslinked, middle of chain) [periplasm] -> H+ [cytosol] + Undecaprenyl diphosphate [cytosol] + Three linked disacharide pentapeptide murein units (uncrosslinked, middle of chain) [periplasm]
   Genes: WP_072246865.1 or WP_072247055.1 or WP_072247200.1 or (WP_072245393.1 and WP_072247200.1)

11. Murein crosslinking transpeptidase 1A:(A2pm->D-ala) (periplasm) (MCTP2App)
   Three linked disacharide pentapeptide murein units (uncrosslinked, middle of chain) -> 2 D-Alanine + Three disacharide linked murein units (pentapeptide crosslinked tetrapeptide (A2pm->D-ala) tetrapeptide corsslinked tetrapeptide (A2pm->D-ala)) (middle of chain)  (periplasm)
   Genes: WP_072245330.1 or WP_072245782.1 or WP_072247055.1

12. Murein D,D-carboxypeptidase (murein5px4px4p) (periplasm) (MDDCP2pp), EC 3.4.16.4
   H2O + Three disacharide linked murein units (pentapeptide crosslinked tetrapeptide (A2pm->D-ala) tetrapeptide corsslinked tetrapeptide (A2pm->D-ala)) (middle of chain) -> D-Alanine + Three disacharide linked murein units (tetrapeptide crosslinked tetrapeptide (A2pm->D-ala) & tetrapeptide corsslinked tetrapeptide (A2pm->D-ala)) (middle of chain)  (periplasm)
   Genes: WP_072245399.1 or WP_072247671.1

Genes: WP_072245330.1, WP_072245782.1, WP_072247055.1, WP_072245399.1, WP_072247671.1, WP_072245877.1, WP_072247200.1, WP_072245393.1, WP_072246865.1